Isopentenyl diphosphate biosynthesis via mevalonate pathway in Nyctibius bracteatus

Class: Isoprenoid biosynthesis. Proteins placed by automatic annotation (unreviewed entries).

Sub-pathway: isopentenyl diphosphate from (R)-mevalonate
Step 1 of 3: mevalonate kinase (EC 2.7.1.36). Genes: Mvk (NYCBRA_R08992, A0A7K8SQP7)
  (R)-mevalonate + ATP = (R)-5-phosphomevalonate + ADP + H(+) [RHEA:17065]
